7,8-dihydroneopterin triphosphate biosynthesis in Flavobacterium indicum GPTSA100-9 = DSM 17447

Class: Cofactor biosynthesis. Proteins placed by automatic annotation (unreviewed entries).

Sub-pathway: 7,8-dihydroneopterin triphosphate from GTP
Step 1 of 1: GTP cyclohydrolase I (EC 3.5.4.16). Genes: folE (KQS_02520, H8XSB0), folE (KQS_03990, H8XTI1)
  GTP + H2O = 7,8-dihydroneopterin 3'-triphosphate + formate + H(+) [RHEA:17473]
